# Protein homeostasis > ubiquitin-proteasome system > 26S proteasome > 19S regulatory particle > ATPase components > regulatory component RPT3

Organism: Schrenkiella parvula
Source: MapMan bin assignment (PLAZA 5.0)

Genes assigned to this bin (1):
- Sp6g19940

Identifier: 19.2.5.2.1.3
Parent bin: Protein homeostasis > ubiquitin-proteasome system > 26S proteasome > 19S regulatory particle > ATPase components
